Menaquinone biosynthesis in Allobranchiibius GilTou73

Genome GCF_021391335.1 (Actinomycetota); 8 of 12 orthologous groups present.

- MenF, Isochorismate synthase (COG1169; EC 5.4.4.2): LVQ62_RS06550 (WP_233767666.1, 398 aa)
- MenD, 2-succinyl-5-enolpyruvyl-6-hydroxy-3-cyclohexene-1-carboxylate synthase (COG1165; EC 2.2.1.9): LVQ62_RS06535 (WP_233766711.1, 576 aa)
- MenH, 2-succinyl-6-hydroxy-2,4-cyclohexadiene-1-carboxylate synthase (COG0596; EC 4.2.99.20): LVQ62_RS00360 (WP_233763551.1, 291 aa), LVQ62_RS00675 (WP_233763679.1, 234 aa), LVQ62_RS01165 (WP_233763931.1, 289 aa), LVQ62_RS02620 (WP_233764425.1, 301 aa), LVQ62_RS02745 (WP_233764552.1, 306 aa), LVQ62_RS03180 (WP_233764901.1, 308 aa), LVQ62_RS03710 (WP_233765227.1, 72 aa), LVQ62_RS03715 (WP_233765229.1, 193 aa), LVQ62_RS03995 (WP_233765403.1, 231 aa), LVQ62_RS04840 (WP_233765785.1, 271 aa), LVQ62_RS05120 (WP_233765940.1, 296 aa), LVQ62_RS05475 (WP_233766124.1, 283 aa), LVQ62_RS05670 (WP_233766293.1, 283 aa), LVQ62_RS08875 (WP_208053030.1, 251 aa), LVQ62_RS09115 (WP_233761022.1, 290 aa), LVQ62_RS09445 (WP_233761122.1, 347 aa), LVQ62_RS11490 (WP_233761722.1, 289 aa), LVQ62_RS11510 (WP_233761728.1, 277 aa), LVQ62_RS14715 (WP_233762707.1, 301 aa), LVQ62_RS17225 (WP_233763392.1, 386 aa)
- MenE/FadK, O-succinylbenzoic acid-CoA ligase (COG0318; EC 6.2.1.26): LVQ62_RS00350 (WP_233763547.1, 499 aa), LVQ62_RS00645 (WP_233763662.1, 542 aa), LVQ62_RS05095 (WP_233765923.1, 590 aa), LVQ62_RS05285 (WP_233766028.1, 558 aa), LVQ62_RS12805 (WP_233762105.1, 504 aa), LVQ62_RS14345 (WP_233762588.1, 500 aa), LVQ62_RS16275 (WP_233763171.1, 409 aa)
- MenB, 1,4-dihydroxy-2-naphthoyl-CoA synthase (COG0447; EC 4.1.3.36): LVQ62_RS00735 (WP_233763723.1, 311 aa)
- FadM, 1,4-dihydroxy-2-naphthoyl-CoA hydrolase (COG0824; EC 3.1.2.28): LVQ62_RS09275 (WP_179481831.1, 152 aa)
- MenA, 1,4-dihydroxy-2-naphthoate polyprenyltransferase (COG1575; EC 2.5.1.74): LVQ62_RS00765 (WP_233767569.1, 294 aa)
- Add, 6-amino-6-deoxyfutalosine deaminase (COG1816; EC 3.5.4.40): LVQ62_RS06975 (WP_233766884.1, 341 aa), LVQ62_RS08215 (WP_233767339.1, 363 aa)
Not found in this genome: MenC (COG1441), MqnA (COG1427), MtnN (COG0775), MqnD (COG2107)
